Tetrahydrofolate interconversion in Collybiopsis luxurians FD-317 M1

Class: One-carbon metabolism. Proteins placed by automatic annotation (unreviewed entries).

Member: formate--tetrahydrofolate ligase (EC 6.3.4.3). Genes: GYMLUDRAFT_246800 (A0A0D0CQR3)
  (6S)-5,6,7,8-tetrahydrofolate + formate + ATP = (6R)-10-formyltetrahydrofolate + ADP + phosphate [RHEA:20221]
Other members. Genes: GYMLUDRAFT_73226 (A0A0D0CRA5)
